XMP biosynthesis via de novo pathway in Yoonia rosea

Class: Purine metabolism. Proteins placed by automatic annotation (unreviewed entries).

Sub-pathway: XMP from IMP
Step 1 of 1: IMP dehydrogenase (EC 1.1.1.205). Genes: guaB (SAMN05421665_0565, A0A1R3WLA4)
  IMP + NAD(+) + H2O = XMP + NADH + H(+) [RHEA:11708]
